Sulfur metabolism in Lachnospiraceae nov ERR1022303
Subsystem of AGORA2 Lachnospiraceae nov ERR1022303, a genome-scale metabolic model of Lachnospiraceae nov ERR1022303, version 2.01. It holds 3 reactions and 8 genes.
Reactions are grouped by the subsystem they have in other AGORA2 strains.

1. AMP,sulfite:(FAD) oxidoreductase, EC 1.8.99.2
   AMP + Flavin adenine dinucleotide oxidized + 2 proton + Sulfite ⇌ 5-adenylyl sulfate(2-) + Flavin adenine dinucleotide reduced  (cytoplasm)
   Genes: ERR1022303.contigs.RAST.CDS.489 and ERR1022303.contigs.RAST.CDS.488

2. Sulfate adenyltransferase, EC 2.7.7.4
   ATP + GTP + Water + sulfate → 5-adenylyl sulfate(2-) + GDP + hydrogenphosphate + Diphosphate  (cytoplasm)
   Genes: (ERR1022303.contigs.RAST.CDS.2566 or ERR1022303.contigs.RAST.CDS.487) and (ERR1022303.contigs.RAST.CDS.2565 or ERR1022303.contigs.RAST.CDS.486)

3. Thioredoxin reductase (EC 1.8.1.9)
   proton + Nicotinamide adenine dinucleotide phosphate - reduced + Oxidized thioredoxin ⇌ Nicotinamide adenine dinucleotide phosphate + Reduced thioredoxin  (cytoplasm)
   Genes: ERR1022303.contigs.RAST.CDS.1642 or ERR1022303.contigs.RAST.CDS.1863

Genes: ERR1022303.contigs.RAST.CDS.489, ERR1022303.contigs.RAST.CDS.488, ERR1022303.contigs.RAST.CDS.2566, ERR1022303.contigs.RAST.CDS.487, ERR1022303.contigs.RAST.CDS.2565, ERR1022303.contigs.RAST.CDS.486, ERR1022303.contigs.RAST.CDS.1642, ERR1022303.contigs.RAST.CDS.1863